EMBL GEMs Methylosinus trichosporium OB3b: Alternate Carbon Metabolism
Organism: Methylosinus trichosporium OB3b
53 reactions and 46 genes.
The model file names no subsystems; reactions are grouped by the subsystem or pathway that their identifiers have in BiGG, VMH, KEGG or MetaCyc, so a group may be only a fragment of its pathway.

1. 3-(3-hydroxy-phenyl)propionate hydroxylase (3HPPPNH), EC 1.14.13.127
   3-(3-hydroxy-phenyl)propionate + H+ + NADH + O2 → 3-(2,3-Dihydroxyphenyl)propanoate + H2O + NAD+  (cytosol)

2. 2,3-dihydroxypheylpropionate 1,2-dioxygenase (HPPPNDO), EC 1.13.11.16
   3-(2,3-Dihydroxyphenyl)propanoate + O2 → H+ + 2-Hydroxy-6-oxonona-2,4-diene-1,9-dioate  (cytosol)

3. 2-hydroxy-6-ketonona-2,4-dienedioic acid hydrolase (HKNDDH), EC 3.7.1.14
   H2O + 2-Hydroxy-6-oxonona-2,4-diene-1,9-dioate → H+ + 2-Oxopent-4-enoate + Succinate  (cytosol)
   Genes: WP_003613673.1

4. 2-oxopent-4-enoate hydratase (OP4ENH), EC 4.2.1.80
   H2O + 2-Oxopent-4-enoate → 4-Hydroxy-2-oxopentanoate  (cytosol)

5. 4-hydroxy-2-oxopentanoate aldolase (HOPNTAL), EC 4.1.3.39
   4-Hydroxy-2-oxopentanoate → Acetaldehyde + Pyruvate  (cytosol)
   Genes: WP_003610560.1

6. Aldehyde dehydrogenase (acetaldehyde, NAD) (ALDD2x), EC 1.2.1.5
   Acetaldehyde + H2O + NAD+ → Acetate + 2 H+ + NADH  (cytosol)
   Genes: WP_003610266.1 or WP_003614287.1

7. Aldehyde dehydrogenase (acetaldehyde, NADP) (ALDD2y), EC 1.2.1.5
   Acetaldehyde + H2O + NADP+ → Acetate + 2 H+ + NADPH  (cytosol)
   Genes: WP_003614287.1

8. Arabinose-5-phosphate isomerase (A5PISO), EC 5.3.1.13
   D-Ribulose 5-phosphate ⇌ D-Arabinose 5-phosphate  (cytosol)
   Genes: WP_003609464.1

9. N-acetylmuramate 6-phosphate hydrolase (ACM6PH), EC 4.2.1.126
   N-acetylmuramate 6-phosphate + H2O → N-Acetyl-D-glucosamine 6-phosphate + D-Lactate  (cytosol)
   Genes: WP_003608446.1

10. N-acetylglucosamine-6-phosphate deacetylase (AGDC), EC 3.5.1.25
   N-Acetyl-D-glucosamine 6-phosphate + H2O → Acetate + D-Glucosamine 6-phosphate  (cytosol)
   Genes: WP_003608450.1

11. Aldehyde dehydrogenase (propanal, NADP) (ALDD3y)
   H2O + NADP+ + Propanal → 2 H+ + NADPH + Propionate (n-C3:0)  (cytosol)
   Genes: WP_003614287.1

12. Acetate-CoA ligase (ADP-forming) (ACCOAL), EC 6.2.1.13
   ATP + CoA + Propionate (n-C3:0) → ADP + Phosphate + Propanoyl-CoA  (cytosol)
   Genes: WP_004448486.1

13. Pyruvate synthase (POR3b)
   2-Oxobutanoate + CoA + Ferredoxin (oxidized form 4:2) ⇌ CO2 + H+ + Propanoyl-CoA + Ferredoxin (reduced form 4:2)  (cytosol)

14. Phosphate acetyltransferase (PTA2), EC 2.3.1.8
   Phosphate + Propanoyl-CoA → CoA + Propanoyl phosphate  (cytosol)

15. Propionate kinase (PPAKr), EC 2.7.2.15
   ADP + Propanoyl phosphate ⇌ ATP + Propionate (n-C3:0)  (cytosol)
   Genes: WP_003609148.1 or WP_003610091.1

16. Arginine deiminase (ARGDr), EC 3.5.3.6
   L-Arginine + H2O → L-Citrulline + Ammonium  (cytosol)
   Genes: WP_003610269.1

17. 3,5-cyclic-nucleotide phosphodiesterase (CDGUNPD)
   H2O + Cyclic diguanosine monophosphate → H+ + 5-Phosphoguanylyl(3->5)guanosine  (cytosol)
   Genes: WP_003612170.1 or WP_003612461.1 or WP_003612721.1 or WP_003613445.1 or WP_040566324.1

18. Cytidine hydrolase (CYTDH), EC 3.2.2.8
   Cytidine + H2O → Cytosine + D-Ribose  (cytosol)

19. Ribokinase (RBK), EC 2.7.1.15
   ATP + D-Ribose → ADP + H+ + Alpha-D-Ribose 5-phosphate  (cytosol)
   Genes: WP_003613942.1

20. D(-)-tartrate dehydratase (DTARTD), EC 4.2.1.81
   D-tartrate → H2O + Oxaloacetate  (cytosol)
   Genes: WP_003610320.1

21. Glycerol kinase (GLYK), EC 2.7.1.30
   ATP + Glycerol → ADP + Glycerol 3-phosphate + H+  (cytosol)
   Genes: WP_003609404.1

22. Glycerol-3-phosphate dehydrogenase (NADP) (G3PD2), EC 1.1.1.94
   Glycerol 3-phosphate + NADP+ ⇌ Dihydroxyacetone phosphate + H+ + NADPH  (cytosol)
   Genes: WP_003614060.1

23. Hydroxypyruvate reductase (NADH) (HPYRRx), EC 1.1.1.81
   H+ + Hydroxypyruvate + NADH → (R)-Glycerate + NAD+  (cytosol)
   Genes: WP_003609903.1 or WP_003611299.1 or WP_003613271.1

24. Lactaldehyde dehydrogenase (LCADi), EC 1.2.1.22
   H2O + L-Lactaldehyde + NAD+ → 2 H+ + L-Lactate + NADH  (cytosol)
   Genes: WP_003614287.1

25. Lacaldehyde reductase (S-propane-1,2-diol forming) (LCARS), EC 1.1.1.77
   H+ + L-Lactaldehyde + NADH ⇌ (S)-Propane-1,2-diol + NAD+  (cytosol)

26. 2-methylcitrate dehydratase (MCITD), EC 4.2.1.79
   2-Methylcitrate → Cis-2-Methylaconitate + H2O  (cytosol)

27. 2-methylisocitrate dehydratase (MICITDr), EC 4.2.1.99
   Cis-2-Methylaconitate + H2O ⇌ Methylisocitrate  (cytosol)
   Genes: WP_003609088.1

28. Methylmalonyl-CoA mutase (MMM)
   Succinyl-CoA → (S)-Methylmalonyl-CoA  (cytosol)
   Genes: WP_003609445.1

29. Methylmalonyl-CoA epimerase (MME), EC 5.1.99.1
   (R)-Methylmalonyl-CoA ⇌ (S)-Methylmalonyl-CoA  (cytosol)
   Genes: WP_003608863.1

30. Methylmalonyl-CoA mutase (MMM2), EC 5.4.99.2
   Succinyl-CoA → (R)-Methylmalonyl-CoA  (cytosol)
   Genes: WP_003609445.1 or (WP_003608363.1 and WP_003609314.1)

31. Ring 1,2-phenylacetyl-CoA epoxidase (NADPH) (PACCOAE)
   H+ + NADPH + O2 + Phenylacetyl-CoA → H2O + NADP+ + Ring 1,2-epoxyphenylacetyl-CoA  (cytosol)

32. Ring 1,2-epoxyphenylacetyl-CoA isomerase (oxepin-CoA forming) (REPHACCOAI)
   Ring 1,2-epoxyphenylacetyl-CoA ⇌ 2-oxepin-2(3H)-ylideneacetyl-CoA  (cytosol)
   Genes: WP_003612315.1

33. Oxepin-CoA hydrolase/ 3-oxo-5,6-dehydrosuberyl-CoA semialdehyde dehydrogenase (NADP+) (OXCOAHDH)
   2-oxepin-2(3H)-ylideneacetyl-CoA + 2 H2O + NADP+ → 3-oxo-5,6-dehydrosuberyl-CoA + 2 H+ + NADPH  (cytosol)
   Genes: WP_003609203.1

34. 3-oxo-5,6-dehydrosuberyl-CoA thiolase (OXDHCOAT), EC 2.3.1.223
   3-oxo-5,6-dehydrosuberyl-CoA + CoA → 2,3-dehydroadipyl-CoA + Acetyl-CoA  (cytosol)

35. 2,3-dehydroadipyl-CoA hydratase (DHACOAH), EC 4.2.1.17
   2,3-dehydroadipyl-CoA + H2O ⇌ (3S)-3-Hydroxyadipyl-CoA  (cytosol)
   Genes: WP_003614677.1

36. 3-hydroxyadipyl-CoA dehydrogenase (NAD+) (HADPCOADH3), EC 1.1.1.35
   (3S)-3-Hydroxyadipyl-CoA + NAD+ ⇌ H+ + NADH + 3-Oxoadipyl-CoA  (cytosol)

37. Acetyl-CoA:acetoacetyl-CoA transferase (ACACCT), EC 2.8.3.8
   Acetoacetate + Acetyl-CoA → Acetoacetyl-CoA + Acetate  (cytosol)

38. Phosphoglycolate phosphatase (PGLYCP), EC 3.1.3.18
   2-Phosphoglycolate + H2O → Glycolate + Phosphate  (cytosol)
   Genes: WP_003611168.1 or WP_003611928.1

39. Glycolate oxidase (GLYCTO2)
   Glycolate + Ubiquinone-8 → Glyoxylate + Ubiquinol-8  (cytosol)
   Genes: (WP_003613094.1 and WP_003613095.1) or (WP_003613094.1 and WP_003613095.1 and WP_003613096.1)

40. Glycolate oxidase (GLYCTO3)
   Glycolate + Menaquinone 8 → Glyoxylate + Menaquinol 8  (cytosol)
   Genes: (WP_003613094.1 and WP_003613095.1) or (WP_003613094.1 and WP_003613095.1 and WP_003613096.1)

41. Glycolate oxidase (GLYCTO4)
   2-Demethylmenaquinone 8 + Glycolate → 2-Demethylmenaquinol 8 + Glyoxylate  (cytosol)
   Genes: (WP_003613094.1 and WP_003613095.1) or (WP_003613094.1 and WP_003613095.1 and WP_003613096.1)

42. Phosphomannomutase (PMANM), EC 5.4.2.8
   D-Mannose 1-phosphate ⇌ D-Mannose 6-phosphate  (cytosol)
   Genes: WP_003613018.1

43. Mannose-6-phosphate isomerase (MAN6PI), EC 5.3.1.8
   D-Mannose 6-phosphate ⇌ D-Fructose 6-phosphate  (cytosol)
   Genes: WP_003609561.1

44. Mannose 6-phosphate phosphatase (MN6PP)
   H2O + D-Mannose 6-phosphate → D-Mannose + Phosphate  (cytosol)
   Genes: WP_003609205.1

45. UDPglucose 4-epimerase (UDPG4E), EC 5.1.3.2
   UDPglucose ⇌ UDPgalactose  (cytosol)
   Genes: WP_003610404.1 or WP_003613015.1 or WP_003615303.1

46. Amylomaltase (maltopentaose) (AMALT3), EC 2.4.1.25
   Maltose + Maltopentaose → D-Glucose + Maltohexaose  (cytosol)

47. Xylose isomerase (XYLI2), EC 5.3.1.5
   D-Glucose ⇌ D-Fructose  (cytosol)

48. Hexokinase (D-fructose:ATP) (HEX7), EC 2.7.1.4
   ATP + D-Fructose → ADP + D-Fructose 6-phosphate + H+  (cytosol)
   Genes: WP_024749621.1

49. Maltodextrin phosphorylase (maltohexaose) (MLTP2), EC 2.4.1.1
   Maltohexaose + Phosphate ⇌ D-Glucose 1-phosphate + Maltopentaose  (cytosol)

50. Phosphoglucomutase (PGMT), EC 5.4.2.5
   D-Glucose 1-phosphate ⇌ D-Glucose 6-phosphate  (cytosol)

51. Alpha,alpha-trehalose-phosphate synthase (UDP-forming) (TRE6PS), EC 2.4.1.15
   D-Glucose 6-phosphate + UDPglucose → H+ + Alpha,alpha'-Trehalose 6-phosphate + UDP  (cytosol)
   Genes: WP_003609146.1 or WP_003610949.1

52. Trehalose-phosphatase (TRE6PP), EC 3.1.3.12
   H2O + Alpha,alpha'-Trehalose 6-phosphate → Phosphate + Trehalose  (cytosol)
   Genes: WP_003609146.1 or WP_003609148.1 or WP_081735764.1

53. Maltose trehalose isomerase (MTI), EC 5.4.99.16
   Trehalose ⇌ Maltose  (cytosol)